A KEGG organism pathway
Organism: Pseudomonas entomophila (Prokaryotes > Bacteria > other Gammaproteobacteria > Pseudomonas)
Projected from a reference pathway through KEGG orthologs, so not all of it need apply to this organism.

Reaction sequence 1 (genes listed for only part of it):
(1) Sulfur-carrier protein => Adenylyl-[sulfur-carrier protein]. Reaction R07459. No gene is listed for this step.
(2) Adenylyl-[sulfur-carrier protein] => Thiocarboxy-[sulfur-carrier protein]. [Enzyme]-S-sulfanylcysteine + Adenylyl-[sulfur-carrier protein] + Reduced acceptor <=> AMP + Thiocarboxy-[sulfur-carrier protein] + [Enzyme]-cysteine + Acceptor (R07461, EC 2.8.1.4). Catalysed by tRNA uracil 4-sulfurtransferase: thiI (PSEEN0391).
(3) New starting compound: Glycine => Iminoglycine. Glycine + Oxygen <=> Iminoglycine + Hydrogen peroxide (R07463, EC 1.4.3.19). Catalysed by glycine oxidase: PSEEN4683.
(4) 1-Deoxy-D-xylulose 5-phosphate + Iminoglycine + Thiocarboxy-[sulfur-carrier protein] => 2-[(2R,5Z)-2-Carboxy-4-methylthiazol-5(2H)-ylidene]ethyl phosphate. 1-Deoxy-D-xylulose 5-phosphate + Iminoglycine + Thiocarboxy-[sulfur-carrier protein] <=> 2-[(2R,5Z)-2-Carboxy-4-methylthiazol-5(2H)-ylidene]ethyl phosphate + Sulfur-carrier protein + 2 H2O (R10247, EC 2.8.1.10). Catalysed by thiazole synthase: PSEEN0307.
(5) 2-[(2R,5Z)-2-Carboxy-4-methylthiazol-5(2H)-ylidene]ethyl phosphate => 2-(2-Carboxy-4-methylthiazol-5-yl)ethyl phosphate. Reaction R09977. No gene is listed for this step.
(6) New starting compound: Aminoimidazole ribotide => 4-Amino-2-methyl-5-(phosphooxymethyl)pyrimidine. Aminoimidazole ribotide + S-Adenosyl-L-methionine <=> 4-Amino-2-methyl-5-(phosphooxymethyl)pyrimidine + 5'-Deoxyadenosine + L-Methionine + Formate + CO (R03472, EC 4.1.99.17). Catalysed by phosphomethylpyrimidine synthase: thiC (PSEEN4977).
(7) 4-Amino-2-methyl-5-(phosphooxymethyl)pyrimidine => 4-Amino-5-hydroxymethyl-2-methylpyrimidine diphosphate. ATP + 4-Amino-2-methyl-5-(phosphooxymethyl)pyrimidine <=> ADP + 4-Amino-5-hydroxymethyl-2-methylpyrimidine diphosphate (R04509, EC 2.7.4.7). Catalysed by hydroxymethylpyrimidine/phosphomethylpyrimidine kinase: thiD (PSEEN4802).
(8) 4-Amino-5-hydroxymethyl-2-methylpyrimidine diphosphate + 2-(2-Carboxy-4-methylthiazol-5-yl)ethyl phosphate => Thiamin monophosphate. 4-Amino-5-hydroxymethyl-2-methylpyrimidine diphosphate + 2-(2-Carboxy-4-methylthiazol-5-yl)ethyl phosphate <=> Thiamin monophosphate + Diphosphate + CO2 (R10712, EC 2.5.1.3). Catalysed by thiamine-phosphate pyrophosphorylase: thiE (PSEEN4803).
(9) Thiamin monophosphate => Thiamin diphosphate. ATP + Thiamin monophosphate <=> ADP + Thiamin diphosphate (R00617, EC 2.7.4.16). Catalysed by thiamine-monophosphate kinase: thiL (PSEEN0593).

Reaction sequence 2 (genes listed for only part of it):
(1) 5-(2-Hydroxyethyl)-4-methylthiazole => 4-Methyl-5-(2-phosphooxyethyl)thiazole. Reaction R04448. No gene is listed for this step.
(2) New starting compound: 4-Amino-5-hydroxymethyl-2-methylpyrimidine => 4-Amino-2-methyl-5-(phosphooxymethyl)pyrimidine. ATP + 4-Amino-5-hydroxymethyl-2-methylpyrimidine <=> ADP + 4-Amino-2-methyl-5-(phosphooxymethyl)pyrimidine (R03471, EC 2.7.1.49). Catalysed by hydroxymethylpyrimidine/phosphomethylpyrimidine kinase: thiD.
(3) 4-Amino-2-methyl-5-(phosphooxymethyl)pyrimidine => 4-Amino-5-hydroxymethyl-2-methylpyrimidine diphosphate. Reaction R04509 (thiD), as in step 7 of reaction sequence 1.
(4) 4-Amino-5-hydroxymethyl-2-methylpyrimidine diphosphate + 4-Methyl-5-(2-phosphooxyethyl)thiazole => Thiamin monophosphate. 4-Amino-5-hydroxymethyl-2-methylpyrimidine diphosphate + 4-Methyl-5-(2-phosphooxyethyl)thiazole <=> Diphosphate + Thiamin monophosphate (R03223, EC 2.5.1.3). Catalysed by thiamine-phosphate pyrophosphorylase: thiE.

Further reactions:
* Thiamin monophosphate => Thiamine. Thiamin monophosphate + H2O <=> Thiamine + Orthophosphate (R02135, EC 3.1.3.100). Catalysed by ribosome biogenesis GTPase / thiamine phosphate phosphatase: PSEEN4955.
* Thiamin diphosphate => Thiamin monophosphate. Thiamin diphosphate + H2O <=> Thiamin monophosphate + Orthophosphate (R00615, EC 3.6.1.-). Catalysed by ribosome biogenesis GTPase / thiamine phosphate phosphatase: PSEEN4955.
* Thiamin diphosphate => Thiamin triphosphate. Thiamin diphosphate + ADP <=> Thiamin triphosphate + AMP (R11319, EC 2.7.4.3). Catalysed by adenylate kinase: adk (PSEEN1265).
* D-Glyceraldehyde 3-phosphate + Pyruvate => 1-Deoxy-D-xylulose 5-phosphate. Pyruvate + D-Glyceraldehyde 3-phosphate <=> 1-Deoxy-D-xylulose 5-phosphate + CO2 (R05636, EC 2.2.1.7). Catalysed by 1-deoxy-D-xylulose-5-phosphate synthase: dxs (PSEEN0600).
* [Enzyme]-cysteine + L-Cysteine => [Enzyme]-S-sulfanylcysteine. [Enzyme]-cysteine + L-Cysteine <=> [Enzyme]-S-sulfanylcysteine + L-Alanine (R07460, EC 2.8.1.7). Catalysed by cysteine desulfurase: iscS-1 (PSEEN1010), iscS-2 (PSEEN3349).

Name of this pathway: Thiamine metabolism - Pseudomonas entomophila
KEGG pathway pen00730
Class: Metabolism > Metabolism of cofactors and vitamins
